Coenzyme A biosynthesis in Amycolatopsis tolypomycina

Class: Cofactor biosynthesis. Proteins placed by automatic annotation (unreviewed entries).

Sub-pathway: CoA from (R)-pantothenate
Step 1 of 5: pantothenate kinase (EC 2.7.1.33). Genes: coaA (SAMN04489727_1644, A0A1H4J8X1), coaX (SAMN04489727_9309, A0A1H5DDG1)
  (R)-pantothenate + ATP = (R)-4'-phosphopantothenate + ADP + H(+) [RHEA:16373]
Step 3 of 5: phosphopantothenoylcysteine decarboxylase (EC 4.1.1.36); phosphopantothenate--cysteine ligase (CTP) (EC 6.3.2.5). Genes: coaBC (SAMN04489727_3513, A0A1H4S005)
  N-[(R)-4-phosphopantothenoyl]-L-cysteine + H(+) = (R)-4'-phosphopantetheine + CO2 [RHEA:16793]
  (R)-4'-phosphopantothenate + L-cysteine + CTP = N-[(R)-4-phosphopantothenoyl]-L-cysteine + CMP + diphosphate + H(+) [RHEA:19397]
Step 4 of 5: pantetheine-phosphate adenylyltransferase (EC 2.7.7.3). Genes: coaD (SAMN04489727_2522, A0A1H4PNU4)
  (R)-4'-phosphopantetheine + ATP + H(+) = 3'-dephospho-CoA + diphosphate [RHEA:19801]
Step 5 of 5: dephospho-CoA kinase (EC 2.7.1.24). Genes: coaE (SAMN04489727_6888, A0A1H4YSG5)
  3'-dephospho-CoA + ATP = ADP + CoA + H(+) [RHEA:18245]
